Sucrose biosynthesis in Mikania micrantha

Class: Glycan biosynthesis. Proteins placed by automatic annotation (unreviewed entries).

Sub-pathway: sucrose from D-fructose 6-phosphate and UDP-alpha-D-glucose
Step 1 of 2: sucrose-phosphate synthase (EC 2.4.1.14). Genes: E3N88_43003 (A0A5N6LG98), E3N88_43001 (A0A5N6LIC7), E3N88_41271 (A0A5N6LQ36), E3N88_41284 (A0A5N6LQ45), E3N88_24711 (A0A5N6N3Y9), E3N88_25429 (A0A5N6N7J0), E3N88_01175 (A0A5N6Q090), E3N88_01172 (A0A5N6Q1W8)
  beta-D-fructose 6-phosphate + UDP-alpha-D-glucose = sucrose 6(F)-phosphate + UDP + H(+) [RHEA:22172]
Step 2 of 2: sucrose-phosphate phosphatase (EC 3.1.3.24). Genes: E3N88_14577 (A0A5N6P354), E3N88_14556 (A0A5N6P4D3), E3N88_02898 (A0A5N6Q589)
  sucrose 6(F)-phosphate + H2O = sucrose + phosphate [RHEA:19289]
